One subsystem of Path2Models BMID000000140221, a genome-scale metabolic model of Protochlamydia amoebophila (strain UWE25): 12 reactions and 19 genes.
The model assigns no subsystems; reactions are grouped by the KEGG pathway of their KEGG reaction, so a group may be only a fragment of its pathway. Arrows are two-way because the pipeline did not curate directions.

reaction | equation | compartment | EC | gene rule | PMID
CDP-diacylglycerol:L-serine 3-phosphatidyltransferase | H(+) + CMP + 3-sn-phosphatidyl-L-serine ⇌ a CDP-diacylglycerol + L-serine | intracellular | 2.7.8.8 | pc1270 or MetaCyc_GH0M_1300_MONOMER | -
CTP:phosphatidate cytidyltransferase | H(+) + diphosphate(3-) + a CDP-diacylglycerol ⇌ H(+) + a 1,2-diacylglycerol-3-phosphate + CTP(3-) | intracellular | 2.7.7.41 | pc0320 or MetaCyc_GH0M_325_MONOMER | -
acyl-CoA:1-acyl-sn-glycerol-3-phosphate 2-O-acyltransferase | a 1,2-diacylglycerol-3-phosphate + CoA ⇌ 1-acyl-sn-glycerol 3-phosphate + acyl-CoA | intracellular | 2.3.1.51 | pc0318 or MetaCyc_GH0M_323_MONOMER | -
acyl-CoA:sn-glycerol-3-phosphate 1-O-acyltransferase | CoA + 1-acyl-sn-glycerol 3-phosphate ⇌ acyl-CoA + sn-glycerol 3-phosphate(2-) | intracellular | 2.3.1.15 | pc1314 or pc1318 or MetaCyc_GH0M_1344_MONOMER or MetaCyc_GH0M_1348_MONOMER | -
sn-Glycero-3-phosphoethanolamine glycerophosphohydrolase | H2O + sn-glycero-3-phosphoethanolamine zwitterion ⇌ H(+) + ethanolamine + sn-glycerol 3-phosphate(2-) | intracellular | 3.1.4.2, 3.1.4.46 | pc0196 | -
L-1-phosphatidylethanolamine:L-serine phosphatidyltransferase | ethanolamine + 3-sn-phosphatidyl-L-serine ⇌ sn-glycero-3-phosphoethanolamine zwitterion + L-serine | intracellular | 2.7.8.29 | pc0023 | -
Phsophatidyl-L-serine carboxy-lyase | H(+) + 3-sn-phosphatidyl-L-serine ⇌ CO(2) + sn-glycero-3-phosphoethanolamine zwitterion | intracellular | 4.1.1.65 | pc0023 or MetaCyc_GH0M_23_MONOMER | -
sn-Glycerol-3-phosphate:NAD+ 2-oxidoreductase | H(+) + NADH(2-) + glycerone phosphate ⇌ sn-glycerol 3-phosphate(2-) + NAD(+) | intracellular | 1.1.1.261, 1.1.1.8, 1.1.1.94 | pc0083 | -
sn-Glycerol-3-phosphate:NADP+ 2-oxidoreductase | H(+) + NADPH + glycerone phosphate ⇌ NADP(+) + sn-glycerol 3-phosphate(2-) | intracellular | 1.1.1.261, 1.1.1.94 | pc0083 or MetaCyc_GH0M_85_MONOMER | -
sn-Glycero-3-phosphocholine glycerophosphohydrolase | H2O + L-alpha-glycerophosphocholine ⇌ H(+) + sn-glycerol 3-phosphate(2-) + choline | intracellular | 3.1.4.2, 3.1.4.46 | pc0196 | -
CDP-diacylglycerol:sn-glycerol-3-phosphate 3-phosphatidyltransferase | H(+) + CMP + 3-(3-sn-phosphatidyl)-sn-glycerol 1-phosphate ⇌ a CDP-diacylglycerol + sn-glycerol 3-phosphate(2-) | intracellular | 2.7.8.5 | pc0242 or pc1597 or MetaCyc_GH0M_246_MONOMER or MetaCyc_GH0M_1633_MONOMER | -
Phosphatidylglycerophosphate phosphohydrolase | H2O + 3-(3-sn-phosphatidyl)-sn-glycerol 1-phosphate ⇌ sn-glycerol 3-phosphate(2-) + phosphate | intracellular | 3.1.3.27 | - | -

Subsystem: Glycerophospholipid metabolism